Fatty acid biosynthesis (even-chain) in Danio rerio
Subsystem of Zebrafish-GEM, a genome-scale metabolic model of Danio rerio, version 2.1.0. It holds 32 reactions and 6 genes.

1. fatty-acid synthase system (acetyl-[ACP]), EC 2.3.1.85, 2.3.1.179
   acetyl-[ACP] + H+ + malonyl-[ACP] → [ACP] + acetoacetyl-[ACP] + CO2  (cytosol)
   Genes: oxsm or fasn
   Evidence: PMID 11750882, 4452359, 6137188, 7567999, 7834997, 8962082

2. (3R)-3-hydroxybutanoyl-[acyl-carrier protein]:NADP+ oxidoreductase, EC 2.3.1.85, 2.3.1.86, 1.1.1.100
   acetoacetyl-[ACP] + H+ + NADPH → (R)-3-hydroxybutanoyl-[ACP] + NADP+  (cytosol)
   Genes: fasn
   Evidence: PMID 11750882, 4452359, 6137188, 7567999, 7834997, 8962082

3. (3R)-3-hydroxybutanoyl-[acyl-carrier-protein] hydro-lyase, EC 2.3.1.85, 4.2.1.59
   (R)-3-hydroxybutanoyl-[ACP] → but-2-enoyl-[ACP] + H2O  (cytosol)
   Genes: fasn
   Evidence: PMID 6137188, 8962082

4. butyryl-[acp]:NADP+ trans-2-oxidoreductase, EC 2.3.1.85, 1.3.1.39
   but-2-enoyl-[ACP] + H+ + NADPH → butyryl-[ACP] + NADP+  (cytosol)
   Genes: pecr or mecr or fasn

5. fatty-acid synthase system (butyryl-[ACP]), EC 2.3.1.85, 2.3.1.41, 2.3.1.179
   butyryl-[ACP] + H+ + malonyl-[ACP] → [ACP] + 3-oxohexanoyl-[ACP] + CO2  (cytosol)
   Genes: oxsm or fasn
   Evidence: PMID 11750882, 4452359, 6137188, 7567999, 7834997, 8962082

6. (3R)-3-hydroxyhexanoyl-[acyl-carrier-protein]:NADP+ oxidoreductase, EC 2.3.1.85, 2.3.1.86, 1.1.1.100
   3-oxohexanoyl-[ACP] + H+ + NADPH → D-3-hydroxyhexanoyl-[ACP] + NADP+  (cytosol)
   Genes: fasn
   Evidence: PMID 11750882, 4452359, 6137188, 7567999, 7834997, 8962082

7. (3R)-3-hydroxybutanoyl-[acyl-carrier-protein] hydro-lyase, EC 2.3.1.85, 4.2.1.59
   D-3-hydroxyhexanoyl-[ACP] → (2E)-hexenoyl-[ACP] + H2O  (cytosol)
   Genes: fasn
   Evidence: PMID 7567999

8. hexanoyl-[acp]:NADP+ trans-2-oxidoreductase, EC 2.3.1.85, 1.3.1.39
   (2E)-hexenoyl-[ACP] + H+ + NADPH → hexanoyl-[ACP] + NADP+  (cytosol)
   Genes: fasn
   Evidence: PMID 7567999

9. fatty-acid synthase system (hexanoyl-[ACP]), EC 2.3.1.85, 2.3.1.41, 2.3.1.179
   H+ + hexanoyl-[ACP] + malonyl-[ACP] → [ACP] + 3-oxooctanoyl-[ACP] + CO2  (cytosol)
   Genes: oxsm or fasn
   Evidence: PMID 11750882, 4452359, 6137188, 7567999, 7834997, 8962082

10. (3R)-3-hydroxyoctanoyl-[acyl-carrier-protein]:NADP+ oxidoreductase, EC 2.3.1.85, 2.3.1.86, 1.1.1.100
   3-oxooctanoyl-[ACP] + H+ + NADPH → (R)-3-hydroxyoctanoyl-[ACP] + NADP+  (cytosol)
   Genes: fasn
   Evidence: PMID 11750882, 4452359, 6137188, 7567999, 7834997, 8962082

11. (3R)-3-hydroxyoctanoyl-[acyl-carrier-protein] hydro-lyase, EC 2.3.1.85, 4.2.1.59
   (R)-3-hydroxyoctanoyl-[ACP] → (2E)-octenoyl-[ACP] + H2O  (cytosol)
   Genes: fasn
   Evidence: PMID 7567999

12. octanoyl-[acp]:NADP+ trans-2-oxidoreductase, EC 2.3.1.85, 1.3.1.39
   (2E)-octenoyl-[ACP] + H+ + NADPH → NADP+ + octanoyl-[ACP]  (cytosol)
   Genes: fasn
   Evidence: PMID 7567999

13. fatty-acid synthase system (malonyl-[ACP]), EC 2.3.1.85, 2.3.1.41, 2.3.1.179
   H+ + malonyl-[ACP] + octanoyl-[ACP] → [ACP] + 3-oxodecanoyl-[ACP] + CO2  (cytosol)
   Genes: oxsm or fasn
   Evidence: PMID 11750882, 4452359, 6137188, 7567999, 7834997, 8962082

14. (3R)-3-hydroxydecanoyl-[acyl-carrier-protein]:NADP+ oxidoreductase, EC 2.3.1.85, 2.3.1.86, 1.1.1.100
   3-oxodecanoyl-[ACP] + H+ + NADPH → (R)-3-hydroxydecanoyl-[ACP] + NADP+  (cytosol)
   Genes: fasn
   Evidence: PMID 11750882, 4452359, 6137188, 7567999, 7834997, 8962082

15. (3R)-3-hydroxydecanoyl-[acyl-carrier-protein] hydro-lyase, EC 2.3.1.85, 4.2.1.59
   (R)-3-hydroxydecanoyl-[ACP] → (2E)-decenoyl-[ACP] + H2O  (cytosol)
   Genes: fasn
   Evidence: PMID 7567999

16. decanoyl-[acp]:NADP+ trans-2-oxidoreductase, EC 2.3.1.85, 1.3.1.39
   (2E)-decenoyl-[ACP] + H+ + NADPH → decanoyl-[ACP] + NADP+  (cytosol)
   Genes: fasn
   Evidence: PMID 7567999

17. fatty-acid synthase system (decanoyl-[ACP]), EC 2.3.1.85, 2.3.1.41, 2.3.1.179
   decanoyl-[ACP] + H+ + malonyl-[ACP] → [ACP] + 3-oxododecanoyl-[ACP] + CO2  (cytosol)
   Genes: oxsm or fasn
   Evidence: PMID 11750882, 4452359, 6137188, 7567999, 7834997, 8962082

18. (3R)-3-hydroxydodecanoyl-[acyl-carrier-protein]:NADP+ oxidoreductase, EC 2.3.1.85, 2.3.1.86, 1.1.1.100
   3-oxododecanoyl-[ACP] + H+ + NADPH → D-3-hydroxydodecanoyl-[ACP] + NADP+  (cytosol)
   Genes: fasn
   Evidence: PMID 11750882, 4452359, 6137188, 7567999, 7834997, 8962082

19. (3R)-3-hydroxydodecanoyl-[acyl-carrier-protein] hydro-lyase, EC 2.3.1.85, 4.2.1.59
   D-3-hydroxydodecanoyl-[ACP] → (2E)-dodecenoyl-[ACP] + H2O  (cytosol)
   Genes: fasn
   Evidence: PMID 7567999

20. dodecanoyl-[acp]:NADP+ trans-2-oxidoreductase, EC 2.3.1.85, 1.3.1.39
   (2E)-dodecenoyl-[ACP] + H+ + NADPH → dodecanoyl-[ACP] + NADP+  (cytosol)
   Genes: fasn
   Evidence: PMID 7567999

21. fatty-acid synthase system (dodecanoyl-[ACP]), EC 2.3.1.85, 2.3.1.41, 2.3.1.179
   dodecanoyl-[ACP] + H+ + malonyl-[ACP] → [ACP] + 3-oxotetradecanoyl-[ACP] + CO2  (cytosol)
   Genes: oxsm or fasn
   Evidence: PMID 11750882, 4452359, 6137188, 7567999, 7834997, 8962082

22. (3R)-3-hydroxytetradecanoyl-[acyl-carrier-protein]:NADP+ oxidoreductase, EC 2.3.1.85, 2.3.1.86, 1.1.1.100
   3-oxotetradecanoyl-[ACP] + H+ + NADPH ⇌ HMA + NADP+  (cytosol)
   Genes: fasn
   Evidence: PMID 11750882, 4452359, 6137188, 7567999, 7834997, 8962082

23. (3R)-3-hydroxytetradecanoyl-[acyl-carrier-protein] hydro-lyase, EC 2.3.1.85, 4.2.1.59
   HMA → (2E)-tetradecenoyl-[ACP] + H2O  (cytosol)
   Genes: fasn
   Evidence: PMID 7567999

24. tetradecanoyl-[acp]:NADP+ trans-2-oxidoreductase, EC 2.3.1.85, 1.3.1.39
   (2E)-tetradecenoyl-[ACP] + H+ + NADPH → NADP+ + tetradecanoyl-[ACP]  (cytosol)
   Genes: fasn
   Evidence: PMID 7567999

25. fatty-acid synthase system (malonyl-[ACP]), EC 2.3.1.85, 2.3.1.41, 2.3.1.179
   H+ + malonyl-[ACP] + tetradecanoyl-[ACP] → [ACP] + 3-oxohexadecanoyl-[ACP] + CO2  (cytosol)
   Genes: oxsm or fasn
   Evidence: PMID 11750882, 4452359, 6137188, 7567999, 7834997, 8962082

26. (3R)-3-hydroxypalmitoyl-[acyl-carrier-protein]:NADP+ oxidoreductase, EC 2.3.1.85, 2.3.1.86, 1.1.1.100
   3-oxohexadecanoyl-[ACP] + H+ + NADPH → (R)-3-hydroxypalmitoyl-[ACP] + NADP+  (cytosol)
   Genes: fasn
   Evidence: PMID 11750882, 4452359, 6137188, 7567999, 7834997, 8962082

27. (3R)-3-hydroxypalmitoyl-[acyl-carrier-protein] hydro-lyase, EC 2.3.1.85, 4.2.1.59
   (R)-3-hydroxypalmitoyl-[ACP] → (2E)-hexadecenoyl-[ACP] + H2O  (cytosol)
   Genes: fasn
   Evidence: PMID 7567999

28. hexadecanoyl-[acp]:NADP+ trans-2-oxidoreductase, EC 2.3.1.85, 1.3.1.39
   (2E)-hexadecenoyl-[ACP] + H+ + NADPH → hexadecanoyl-[ACP] + NADP+  (cytosol)
   Genes: fasn
   Evidence: PMID 7567999

29. acetyl-CoA:carbon-dioxide ligase (ADP-forming), EC 6.4.1.2
   acetyl-CoA + carboxybiotin-carboxyl-carrier → apoC-lys_btn + malonyl-CoA  (mitochondria)
   Genes: acacb
   Evidence: PMID 10677481, 16721829, 17126822, 235695, 24055, 6116153, 6116159, 6116163, 6138355, 7732023, 9099716

30. MAR20112, EC 6.4.1.2
   apoC-lys_btn + ATP + HCO3- → ADP + carboxybiotin-carboxyl-carrier + H+ + Pi  (mitochondria)
   Genes: acacb
   Evidence: PMID 10677481, 16721829, 17126822, 235695, 24055, 6116153, 6116159, 6116163, 6138355, 7732023, 9099716

31. biotin-carboxyl-carrier-protein:carbon-dioxide ligase (ADP-forming), EC 6.3.4.14
   apoC-lys_btn + ATP + HCO3- → ADP + carboxybiotin-carboxyl-carrier + H+ + Pi  (cytosol)
   Genes: acaca

32. carboxybiotin-carboxyl-carrier-protein:acetyl-CoA carboxytransferase, EC 6.4.1.2
   acetyl-CoA + carboxybiotin-carboxyl-carrier → apoC-lys_btn + malonyl-CoA  (cytosol)
   Genes: acaca

Genes: oxsm, fasn, pecr, mecr, acacb, acaca